SYK: predicted functional interactions
Reactome functional interaction network. Organism: Homo sapiens.

- SYK has a predicted functional interaction (classifier score) with CASP1 (0.92), CD3E (0.89), CD4 (0.89), CRKL (0.91), EGFR (0.89), ERBB2 (0.92), ERBB3 (0.92), ERBB4 (0.90), GAB1 (0.89), HAVCR2 (0.89), ITGB2 (0.91), KIT (0.92), MAP3K7 (0.91), MET (0.92), MSN (0.88), MYD88 (0.92), NLRP3 (0.94), PAG1 (0.89), POU2AF1 (0.91), PRKD1 (0.88), PYCARD (0.92), TBK1 (0.91), TICAM1 (0.91), TLR4 (0.92), TNFRSF1A (0.92), TRAF3 (0.91), TRAF6 (0.92), TRIM31 (0.91).